Gjd2
Organism: Mus musculus (translated from human by orthology)
Identifier: O54851
Protein name: Gap junction delta-2 protein

Regulation collected from pathway and interaction resources:
Signalling regulators without a cited paper, each inhibits Gjd2: Cdk1, Mapk1, Mapk3, Mapk7 [Wang]
Phosphorylation at Ser110 by Prkaca [PhosphoSite]
Phosphorylation at Ser293 by Prkaca [PhosphoSite]
Phosphorylation at Ser306 by Prkaca [PhosphoSite]
Phosphorylation at Ser315 by Prkaca [PhosphoSite]